# Multi-process regulation > phosphatidylinositol and inositol phosphate system > biosynthesis > phosphatidylinositol kinase activities > phosphatidylinositol 4-phosphate 5-kinase (PIP5K)

Organism: Miscanthus sinensis
Source: MapMan bin assignment (PLAZA 5.0)

Genes assigned to this bin (18):
- Misin02G399500
- Misin01G112700
- MisinT239500
- MisinT422300
- Misin19G279300
- Misin02G355100
- Misin01G115600
- Misin02G102100
- MisinT109700
- Misin02G100100
- MisinT417800
- Misin04G382300
- Misin01G186400
- Misin01G346500
- Misin18G282900
- Misin01G346600
- Misin02G170100
- Misin15G026500

Identifier: 27.5.1.4.3
Parent bin: Multi-process regulation > phosphatidylinositol and inositol phosphate system > biosynthesis > phosphatidylinositol kinase activities
